Organism: Chimaeribacter californicus. Proteins placed by automatic annotation (unreviewed entries).

Sub-pathway: 2-dehydro-3-deoxy-D-gluconate from pectin
Step 4 of 5: 5-dehydro-4-deoxy-D-glucuronate isomerase (EC 5.3.1.17). Genes: kduI (CYR55_01555, A0A2N5EG98)
  5-dehydro-4-deoxy-D-glucuronate = 3-deoxy-D-glycero-2,5-hexodiulosonate [RHEA:23896]

Pathway: pectin degradation (glycan metabolism) in Chimaeribacter californicus.
